Clusters of the STRING functional association network
Organism: Shigella flexneri
Each line gives the genes, then the name.

ribF (Putative regulator); ybaD (Conserved hypothetical protein); ribD (Bifunctional pyrimidine deaminase/reductase); ribH (Riboflavin synthase, beta chain); nusB (Transcription termination factor NusB); ybjI (Conserved hypothetical protein); appA (Phosphoanhydride phosphorylase); ribA (GTP cyclohydrolase II); ribE (Riboflavin synthase, alpha chain); ribB (3,4 dihydroxy-2-butanone-4-phosphate synthase); yigB (Putative phosphatase); ubiB (Ferrisiderophore reductase, flavin reductase (NADPH:flavin oxidoreduct); aphA (Diadenosine tetraphosphatase) -> Riboflavin metabolism
ribD (Bifunctional pyrimidine deaminase/reductase); ribH (Riboflavin synthase, beta chain); ribA (GTP cyclohydrolase II); ribE (Riboflavin synthase, alpha chain); ribB (3,4 dihydroxy-2-butanone-4-phosphate synthase) -> Riboflavin biosynthesis
ribF (Putative regulator); ybjI (Conserved hypothetical protein); appA (Phosphoanhydride phosphorylase); yigB (Putative phosphatase); ubiB (Ferrisiderophore reductase, flavin reductase (NADPH:flavin oxidoreduct); aphA (Diadenosine tetraphosphatase) -> Riboflavin metabolism
lytB (LytB protein); yaeM (Putative ATP-binding component of a transport system); yaeS (Conserved hypothetical protein); dxs (1-deoxyxylulose-5-phosphate synthase); ispA (Geranyltranstransferase (farnesyldiphosphate synthase)); ychB (Conserved hypothetical protein); gcpE (Conserved hypothetical protein); ygbB (Conserved hypothetical protein); ygbP (Conserved hypothetical protein); idi (Putative enzyme); ispB (Octaprenyl diphosphate synthase) -> Terpenoid backbone biosynthesis
lytB (LytB protein); ychB (Conserved hypothetical protein); gcpE (Conserved hypothetical protein); ygbB (Conserved hypothetical protein); ygbP (Conserved hypothetical protein) -> Isopentenyl diphosphate metabolic process
SF0097 (Conserved hypothetical protein); yacG (Conserved hypothetical protein); yacF (Conserved hypothetical protein); yacE (Putative DNA repair protein); panD (Aspartate 1-decarboxylase); panC (Pantothenate synthetase); panB (3-methyl-2-oxobutanoate hydroxymethyltransferase); SF0132 (Conserved hypothetical protein); insB-3 (IS1 ORF2); apbA (Ketopantoate reductase); kdtB (Putative enzyme of lipopolysaccharide synthesis); dfp (Flavoprotein); coaA (Pantothenate kinase) -> Pantothenate metabolic process, and Coenzyme A biosynthesis
panD (Aspartate 1-decarboxylase); panC (Pantothenate synthetase); panB (3-methyl-2-oxobutanoate hydroxymethyltransferase); apbA (Ketopantoate reductase); kdtB (Putative enzyme of lipopolysaccharide synthesis); dfp (Flavoprotein); coaA (Pantothenate kinase) -> Pantothenate metabolic process, and Coenzyme A biosynthesis
accA (Acetyl CoA carboxylase, carboxytransferase component, alpha subunit); ybhB (Conserved hypothetical protein); bioB (Biotin synthesis, sulfur insertion); bioA (7,8-diaminopelargonic acid synthetase); bioF (8-amino-7-oxononanoate synthase); bioC (Biotin biosynthesis protein BioC); bioD (Dethiobiotin synthetase); fabA (Beta-hydroxydecanoyl thioester dehydrase, trans-2-decenoyl-ACP isomera); yceF (Conserved hypothetical protein); fabH (3-oxoacyl-[acyl-carrier-protein] synthase III); fabD (malonyl-CoA-[acyl-carrier-protein] transacylase); fabG (3-oxoacyl-[acyl-carrier-protein] reductase); acpP (Acyl carrier protein); fabF (3-oxoacyl-[acyl-carrier-protein] synthase II); pabC (4-amino-4-deoxychorismate lyase); yceG (Putative thymidylate kinase); ycfH (Conserved hypothetical protein); fabI (Enoyl-[acyl-carrier-protein] reductase (NADH)); bioD2 (Conserved hypothetical protein); accD (Acetyl CoA carboxylase, carboxytransferase component, beta subunit); fabB (3-oxoacyl-[acyl-carrier-protein] synthase I); ucpA (Putative oxidoreductase); accB (Acetyl CoA carboxylase, carrier of biotin, BCCP subunit); accC (Acetyl CoA carboxylase, biotin carboxylase subunit); bioH (Putative enzyme in biotin precursor biosynthesis) -> Fatty acid biosynthesis, and Biotin metabolism
accA (Acetyl CoA carboxylase, carboxytransferase component, alpha subunit); fabA (Beta-hydroxydecanoyl thioester dehydrase, trans-2-decenoyl-ACP isomera); yceF (Conserved hypothetical protein); fabH (3-oxoacyl-[acyl-carrier-protein] synthase III); fabD (malonyl-CoA-[acyl-carrier-protein] transacylase); fabG (3-oxoacyl-[acyl-carrier-protein] reductase); acpP (Acyl carrier protein); fabF (3-oxoacyl-[acyl-carrier-protein] synthase II); pabC (4-amino-4-deoxychorismate lyase); yceG (Putative thymidylate kinase); ycfH (Conserved hypothetical protein); fabI (Enoyl-[acyl-carrier-protein] reductase (NADH)); accD (Acetyl CoA carboxylase, carboxytransferase component, beta subunit); fabB (3-oxoacyl-[acyl-carrier-protein] synthase I); ucpA (Putative oxidoreductase); accB (Acetyl CoA carboxylase, carrier of biotin, BCCP subunit); accC (Acetyl CoA carboxylase, biotin carboxylase subunit) -> Fatty acid biosynthesis, and Maf-like protein
accA (Acetyl CoA carboxylase, carboxytransferase component, alpha subunit); fabA (Beta-hydroxydecanoyl thioester dehydrase, trans-2-decenoyl-ACP isomera); fabH (3-oxoacyl-[acyl-carrier-protein] synthase III); fabD (malonyl-CoA-[acyl-carrier-protein] transacylase); fabG (3-oxoacyl-[acyl-carrier-protein] reductase); acpP (Acyl carrier protein); fabF (3-oxoacyl-[acyl-carrier-protein] synthase II); fabI (Enoyl-[acyl-carrier-protein] reductase (NADH)); accD (Acetyl CoA carboxylase, carboxytransferase component, beta subunit); fabB (3-oxoacyl-[acyl-carrier-protein] synthase I); accB (Acetyl CoA carboxylase, carrier of biotin, BCCP subunit); accC (Acetyl CoA carboxylase, biotin carboxylase subunit) -> Fatty acid biosynthesis
fabA (Beta-hydroxydecanoyl thioester dehydrase, trans-2-decenoyl-ACP isomera); fabH (3-oxoacyl-[acyl-carrier-protein] synthase III); fabD (malonyl-CoA-[acyl-carrier-protein] transacylase); fabG (3-oxoacyl-[acyl-carrier-protein] reductase); fabF (3-oxoacyl-[acyl-carrier-protein] synthase II); fabI (Enoyl-[acyl-carrier-protein] reductase (NADH)); fabB (3-oxoacyl-[acyl-carrier-protein] synthase I) -> Fatty acid synthase activity
bioB (Biotin synthesis, sulfur insertion); bioA (7,8-diaminopelargonic acid synthetase); bioF (8-amino-7-oxononanoate synthase); bioD (Dethiobiotin synthetase); bioD2 (Conserved hypothetical protein) -> CobQ/CobB/MinD/ParA nucleotide binding domain, and Biotin biosynthesis
rpsT (30S ribosomal subunit protein S20); rpsB (30S ribosomal subunit protein S2); tsf (Protein chain elongation factor EF-Ts); frr (Ribosome releasing factor); tig (Trigger factor); rpmF (50S ribosomal subunit protein L32); rpmI (50S ribosomal subunit protein A); rplT (50S ribosomal subunit protein L20/regulator); rplY (50S ribosomal subunit protein L25); rplS (50S ribosomal subunit protein L19); rpsP (30S ribosomal subunit protein S16); rpsU (30S ribosomal subunit protein S21); rpsO (30S ribosomal subunit protein S15); rpmA (50S ribosomal subunit protein L27); rplU (50S ribosomal subunit protein L21); rpsI (30S ribosomal subunit protein S9); rplM (50S ribosomal subunit protein L13); rplQ (50S ribosomal subunit protein L17); rpoA (RNA polymerase, alpha subunit); rpsD (30S ribosomal subunit protein S4); rpsK (30S ribosomal subunit protein S11); rpsM (30S ribosomal subunit protein S13); rpmJ (50S ribosomal subunit protein L36); rplO (50S ribosomal subunit protein L15); rpmD (50S ribosomal subunit protein L30); rpsE (30S ribosomal subunit protein S5); rplR (50S ribosomal subunit protein L18); rplF (50S ribosomal subunit protein L6); rpsH (30S ribosomal subunit protein S8, and regulator); rpsN (30S ribosomal subunit protein S14); rplE (50S ribosomal subunit protein L5); rplX (50S ribosomal subunit protein L24); rplN (50S ribosomal subunit protein L14); rpsQ (30S ribosomal subunit protein S17); rpmC (50S ribosomal subunit protein L29); rplP (50S ribosomal subunit protein L16); rpsC (30S ribosomal subunit protein S3); rplV (50S ribosomal subunit protein L22); rpsS (30S ribosomal subunit protein S19); rplB (50S ribosomal subunit protein L2); rplW (50S ribosomal subunit protein L23); rplD (50S ribosomal subunit protein L4); rplC (50S ribosomal subunit protein L3); rpsJ (30S ribosomal subunit protein S10); tufA (Protein chain elongation factor EF-Tu (duplicate of tufB)); fusA (GTP-binding protein chain elongation factor EF-G); rpsG (30S ribosomal subunit protein S7); rpsL (30S ribosomal subunit protein S12); rpmG (50S ribosomal subunit protein L33); rpmB (50S ribosomal subunit protein L28); rpmE (50S ribosomal subunit protein L31); tufA-2 (Protein chain elongation factor EF-Tu (duplicate of tufB)); rplK (50S ribosomal subunit protein L11); rplA (50S ribosomal subunit protein L1); rplJ (50S ribosomal subunit protein L10); rplL (50S ribosomal subunit protein L7/L12); rpsF (30S ribosomal subunit protein S6); rpsR (30S ribosomal subunit protein S18); rplI (50S ribosomal subunit protein L9) -> Ribosome
yabJ (Putative ATP-binding component of a transport system); yabK (Putative transport system permease protein); tbpA (Thiamin-binding periplasmic protein); thiL (Thiamin-monophosphate kinase); ybdF (Conserved hypothetical protein); ybdJ (Conserved hypothetical protein); ycfN (Putative beta-glucosidase); thiD (Phosphomethylpyrimidine kinase); thiM (Hydoxyethylthiazole kinase); thiH (Thiamin biosynthesis protein, thiazole moiety); thiG (Thiamin biosynthesis protein, thiazole moiety); thiF (Thiamin biosynthesis protein, thiazole moiety); thiE (Thiamin biosynthesis protein, thiazole moiety); thiC (Thiamine biosynthesis protein, pyrimidine moiety); yjbR (Conserved hypothetical protein); yjbQ (Conserved hypothetical protein); SF4150 (Hypothetical protein); yjeQ (Conserved hypothetical protein) -> Thiamine metabolism, and YjbR
yabJ (Putative ATP-binding component of a transport system); yabK (Putative transport system permease protein); tbpA (Thiamin-binding periplasmic protein); thiL (Thiamin-monophosphate kinase); ycfN (Putative beta-glucosidase); thiD (Phosphomethylpyrimidine kinase); thiM (Hydoxyethylthiazole kinase); thiH (Thiamin biosynthesis protein, thiazole moiety); thiG (Thiamin biosynthesis protein, thiazole moiety); thiF (Thiamin biosynthesis protein, thiazole moiety); thiE (Thiamin biosynthesis protein, thiazole moiety); thiC (Thiamine biosynthesis protein, pyrimidine moiety); yjeQ (Conserved hypothetical protein) -> Thiamine metabolism, and Sulfur compound transmembrane transporter activity
thiD (Phosphomethylpyrimidine kinase); thiM (Hydoxyethylthiazole kinase); thiH (Thiamin biosynthesis protein, thiazole moiety); thiG (Thiamin biosynthesis protein, thiazole moiety); thiF (Thiamin biosynthesis protein, thiazole moiety); thiE (Thiamin biosynthesis protein, thiazole moiety); thiC (Thiamine biosynthesis protein, pyrimidine moiety) -> Thiamine biosynthetic process, and ThiF family
ybdF (Conserved hypothetical protein); ybdJ (Conserved hypothetical protein); yjbR (Conserved hypothetical protein); yjbQ (Conserved hypothetical protein); SF4150 (Hypothetical protein) -> YjbR, and Lipoprotein
SF3883 (Conserved hypothetical protein); SF3884 (Hypothetical protein); SF3885 (Conserved hypothetical protein); yifL (Putative outer membrane lipoprotein); yigA (Conserved hypothetical protein); xerC (Site-specific recombinase) -> Mixed, incl. Integrase activity, and GAF-like domain superfamily
rpsT (30S ribosomal subunit protein S20); rpsB (30S ribosomal subunit protein S2); rpmF (50S ribosomal subunit protein L32); rpmI (50S ribosomal subunit protein A); rplT (50S ribosomal subunit protein L20/regulator); rplY (50S ribosomal subunit protein L25); rplS (50S ribosomal subunit protein L19); rpsP (30S ribosomal subunit protein S16); rpsU (30S ribosomal subunit protein S21); rpsO (30S ribosomal subunit protein S15); rpmA (50S ribosomal subunit protein L27); rplU (50S ribosomal subunit protein L21); rpsI (30S ribosomal subunit protein S9); rplM (50S ribosomal subunit protein L13); rplQ (50S ribosomal subunit protein L17); rpoA (RNA polymerase, alpha subunit); rpsD (30S ribosomal subunit protein S4); rpsK (30S ribosomal subunit protein S11); rpsM (30S ribosomal subunit protein S13); rpmJ (50S ribosomal subunit protein L36); rplO (50S ribosomal subunit protein L15); rpmD (50S ribosomal subunit protein L30); rpsE (30S ribosomal subunit protein S5); rplR (50S ribosomal subunit protein L18); rplF (50S ribosomal subunit protein L6); rpsH (30S ribosomal subunit protein S8, and regulator); rpsN (30S ribosomal subunit protein S14); rplE (50S ribosomal subunit protein L5); rplX (50S ribosomal subunit protein L24); rplN (50S ribosomal subunit protein L14); rpsQ (30S ribosomal subunit protein S17); rpmC (50S ribosomal subunit protein L29); rplP (50S ribosomal subunit protein L16); rpsC (30S ribosomal subunit protein S3); rplV (50S ribosomal subunit protein L22); rpsS (30S ribosomal subunit protein S19); rplB (50S ribosomal subunit protein L2); rplW (50S ribosomal subunit protein L23); rplD (50S ribosomal subunit protein L4); rplC (50S ribosomal subunit protein L3); rpsJ (30S ribosomal subunit protein S10); fusA (GTP-binding protein chain elongation factor EF-G); rpsG (30S ribosomal subunit protein S7); rpsL (30S ribosomal subunit protein S12); rpmG (50S ribosomal subunit protein L33); rpmB (50S ribosomal subunit protein L28); rpmE (50S ribosomal subunit protein L31); rplK (50S ribosomal subunit protein L11); rplA (50S ribosomal subunit protein L1); rplJ (50S ribosomal subunit protein L10); rplL (50S ribosomal subunit protein L7/L12); rpsF (30S ribosomal subunit protein S6); rpsR (30S ribosomal subunit protein S18); rplI (50S ribosomal subunit protein L9) -> Ribosome
lspA (Prolipoprotein signal peptidase (SPase II)); slpA (Probable FKBX-type 16kD peptidyl-prolyl cis-trans isomerase (a rotamas); slpA-2 (Probable FKBX-type 16kD peptidyl-prolyl cis-trans isomerase (a rotamas); ycbY (Putative oxidoreductase); uup (Putative ATP-binding component of a transport system); pqiA (Paraquat-inducible protein A); pqiB (Paraquat-inducible protein B); ymbA (Conserved hypothetical protein); SF0955 (Putative ATP-dependent protease); yebS_1 (PqiA family integral membrane protein); msrC (Conserved hypothetical protein); yfbU (Conserved hypothetical protein); SF2518 (Conserved hypothetical protein); tldD (Suppressor of inhibition by CsrA); slyD (FKBP-type peptidyl-prolyl cis-trans isomerase (rotamase)); kefB (K+ efflux); yheR (Putative NAD(P)H oxidoreductase); yheS (Putative ATP-binding component of a transport system); yheT (Conserved hypothetical protein); yheU (Conserved hypothetical protein); prkB (Probable phosphoribulokinase); yihK (Putative GTP-binding factor); yjgR (Conserved hypothetical protein); pmbA (Putative peptide maturation protein); fklB (FKBP-type peptidyl-prolyl cis-trans isomerase (rotamase)-like protein) -> Mixed, incl. FKBP-type peptidyl-prolyl cis-trans isomerase domain, and Potassium ion transport
ycbY (Putative oxidoreductase); uup (Putative ATP-binding component of a transport system); pqiA (Paraquat-inducible protein A); pqiB (Paraquat-inducible protein B); ymbA (Conserved hypothetical protein); SF0955 (Putative ATP-dependent protease); yebS_1 (PqiA family integral membrane protein); msrC (Conserved hypothetical protein); yfbU (Conserved hypothetical protein); tldD (Suppressor of inhibition by CsrA); slyD (FKBP-type peptidyl-prolyl cis-trans isomerase (rotamase)); kefB (K+ efflux); yheR (Putative NAD(P)H oxidoreductase); yheS (Putative ATP-binding component of a transport system); yheT (Conserved hypothetical protein); yheU (Conserved hypothetical protein); prkB (Probable phosphoribulokinase); yihK (Putative GTP-binding factor); pmbA (Putative peptide maturation protein) -> Mostly uncharacterized, incl. Potassium ion transport, and THUMP domain
ycbY (Putative oxidoreductase); uup (Putative ATP-binding component of a transport system); pqiA (Paraquat-inducible protein A); pqiB (Paraquat-inducible protein B); ymbA (Conserved hypothetical protein); SF0955 (Putative ATP-dependent protease); yebS_1 (PqiA family integral membrane protein); msrC (Conserved hypothetical protein); tldD (Suppressor of inhibition by CsrA); yihK (Putative GTP-binding factor); pmbA (Putative peptide maturation protein) -> Mostly uncharacterized, incl. THUMP domain, and Lon protease (S16) C-terminal proteolytic domain
ycbY (Putative oxidoreductase); uup (Putative ATP-binding component of a transport system); pqiA (Paraquat-inducible protein A); pqiB (Paraquat-inducible protein B); ymbA (Conserved hypothetical protein); yihK (Putative GTP-binding factor) -> Mixed, incl. THUMP domain, and Valyl-tRNA synthetase, tRNA-binding arm superfamily
rpsB (30S ribosomal subunit protein S2); rpmI (50S ribosomal subunit protein A); rplT (50S ribosomal subunit protein L20/regulator); rplS (50S ribosomal subunit protein L19); rpsP (30S ribosomal subunit protein S16); rpsO (30S ribosomal subunit protein S15); rpmA (50S ribosomal subunit protein L27); rplU (50S ribosomal subunit protein L21); rpsI (30S ribosomal subunit protein S9); rplM (50S ribosomal subunit protein L13); rplQ (50S ribosomal subunit protein L17); rpoA (RNA polymerase, alpha subunit); rpsD (30S ribosomal subunit protein S4); rpsK (30S ribosomal subunit protein S11); rpsM (30S ribosomal subunit protein S13); rplO (50S ribosomal subunit protein L15); rpmD (50S ribosomal subunit protein L30); rpsE (30S ribosomal subunit protein S5); rplR (50S ribosomal subunit protein L18); rplF (50S ribosomal subunit protein L6); rpsH (30S ribosomal subunit protein S8, and regulator); rpsN (30S ribosomal subunit protein S14); rplE (50S ribosomal subunit protein L5); rplX (50S ribosomal subunit protein L24); rplN (50S ribosomal subunit protein L14); rpsQ (30S ribosomal subunit protein S17); rpmC (50S ribosomal subunit protein L29); rplP (50S ribosomal subunit protein L16); rpsC (30S ribosomal subunit protein S3); rplV (50S ribosomal subunit protein L22); rpsS (30S ribosomal subunit protein S19); rplB (50S ribosomal subunit protein L2); rplW (50S ribosomal subunit protein L23); rplD (50S ribosomal subunit protein L4); rplC (50S ribosomal subunit protein L3); rpsJ (30S ribosomal subunit protein S10); fusA (GTP-binding protein chain elongation factor EF-G); rpsG (30S ribosomal subunit protein S7); rpsL (30S ribosomal subunit protein S12); rplK (50S ribosomal subunit protein L11); rplA (50S ribosomal subunit protein L1); rplJ (50S ribosomal subunit protein L10); rplL (50S ribosomal subunit protein L7/L12); rpsF (30S ribosomal subunit protein S6); rpsR (30S ribosomal subunit protein S18); rplI (50S ribosomal subunit protein L9) -> Ribosome
kefB (K+ efflux); yheR (Putative NAD(P)H oxidoreductase); yheS (Putative ATP-binding component of a transport system); yheT (Conserved hypothetical protein); yheU (Conserved hypothetical protein); prkB (Probable phosphoribulokinase) -> Mixed, incl. K+/H+ exchanger, and Flavodoxin-like fold
rpsB (30S ribosomal subunit protein S2); rplS (50S ribosomal subunit protein L19); rpsP (30S ribosomal subunit protein S16); rpsO (30S ribosomal subunit protein S15); rpmA (50S ribosomal subunit protein L27); rplU (50S ribosomal subunit protein L21); rpsI (30S ribosomal subunit protein S9); rplM (50S ribosomal subunit protein L13); rplQ (50S ribosomal subunit protein L17); rpoA (RNA polymerase, alpha subunit); rpsD (30S ribosomal subunit protein S4); rpsK (30S ribosomal subunit protein S11); rpsM (30S ribosomal subunit protein S13); rplO (50S ribosomal subunit protein L15); rpmD (50S ribosomal subunit protein L30); rpsE (30S ribosomal subunit protein S5); rplR (50S ribosomal subunit protein L18); rplF (50S ribosomal subunit protein L6); rpsH (30S ribosomal subunit protein S8, and regulator); rpsN (30S ribosomal subunit protein S14); rplE (50S ribosomal subunit protein L5); rplX (50S ribosomal subunit protein L24); rplN (50S ribosomal subunit protein L14); rpsQ (30S ribosomal subunit protein S17); rpmC (50S ribosomal subunit protein L29); rplP (50S ribosomal subunit protein L16); rpsC (30S ribosomal subunit protein S3); rplV (50S ribosomal subunit protein L22); rpsS (30S ribosomal subunit protein S19); rplB (50S ribosomal subunit protein L2); rplW (50S ribosomal subunit protein L23); rplD (50S ribosomal subunit protein L4); rplC (50S ribosomal subunit protein L3); rpsJ (30S ribosomal subunit protein S10); fusA (GTP-binding protein chain elongation factor EF-G); rpsG (30S ribosomal subunit protein S7); rpsL (30S ribosomal subunit protein S12); rplK (50S ribosomal subunit protein L11); rplA (50S ribosomal subunit protein L1); rplJ (50S ribosomal subunit protein L10); rplL (50S ribosomal subunit protein L7/L12) -> Ribosome
lspA (Prolipoprotein signal peptidase (SPase II)); slpA (Probable FKBX-type 16kD peptidyl-prolyl cis-trans isomerase (a rotamas); slpA-2 (Probable FKBX-type 16kD peptidyl-prolyl cis-trans isomerase (a rotamas); SF2518 (Conserved hypothetical protein); yjgR (Conserved hypothetical protein); fklB (FKBP-type peptidyl-prolyl cis-trans isomerase (rotamase)-like protein) -> Mixed, incl. FKBP-type peptidyl-prolyl cis-trans isomerase domain, and Aspartic-type peptidase activity
rpsB (30S ribosomal subunit protein S2); rplQ (50S ribosomal subunit protein L17); rpoA (RNA polymerase, alpha subunit); rpsD (30S ribosomal subunit protein S4); rpsK (30S ribosomal subunit protein S11); rpsM (30S ribosomal subunit protein S13); rplO (50S ribosomal subunit protein L15); rpmD (50S ribosomal subunit protein L30); rpsE (30S ribosomal subunit protein S5); rplR (50S ribosomal subunit protein L18); rplF (50S ribosomal subunit protein L6); rpsH (30S ribosomal subunit protein S8, and regulator); rpsN (30S ribosomal subunit protein S14); rplE (50S ribosomal subunit protein L5); rplX (50S ribosomal subunit protein L24); rplN (50S ribosomal subunit protein L14); rpsQ (30S ribosomal subunit protein S17); rpmC (50S ribosomal subunit protein L29); rplP (50S ribosomal subunit protein L16); rpsC (30S ribosomal subunit protein S3); rplV (50S ribosomal subunit protein L22); rpsS (30S ribosomal subunit protein S19); rplB (50S ribosomal subunit protein L2); rplW (50S ribosomal subunit protein L23); rplD (50S ribosomal subunit protein L4); rplC (50S ribosomal subunit protein L3); rpsJ (30S ribosomal subunit protein S10); fusA (GTP-binding protein chain elongation factor EF-G); rpsG (30S ribosomal subunit protein S7); rpsL (30S ribosomal subunit protein S12); rplK (50S ribosomal subunit protein L11); rplA (50S ribosomal subunit protein L1); rplJ (50S ribosomal subunit protein L10); rplL (50S ribosomal subunit protein L7/L12) -> Ribosome
thrA (Aspartokinase I, homoserine dehydrogenase I); thrB (Homoserine kinase); thrC (Threonine synthase); dapB (Dihydrodipicolinate reductase); dapD (2,3,4,5-tetrahydropyridine-2-carboxylate N-succinyltransferase); proB (Gamma-glutamate kinase); proA (Gamma-glutamylphosphate reductase); proC (Pyrroline-5-carboxylate reductase); aroL (Shikimate kinase II); ybiB (Putative enzyme); serC (3-phosphoserine aminotransferase); aroA (5-enolpyruvylshikimate-3-phosphate synthetase); trpA (Tryptophan synthase, alpha protein); trpB (Tryptophan synthase, beta protein); trpC (N-(5-phosphoribosyl)anthranilate isomerase and indole-3-glycerolphosph); trpD (Anthranilate phosphoribosyltransferase); trpE (Anthranilate synthase component I); pabB (P-aminobenzoate synthetase, component I); hisL (His operon leader peptide); hisG (ATP phosphoribosyltransferase); hisD (Oxidoreductase for L-histidinal:NAD+ and L-histidinol:NAD+); hisC (Histidinol-phosphate aminotransferase); hisB (Imidazole glycerol phosphate dehydratase and histidinol-phosphate phos); hisH (Imidazole glycerol phosphate synthase subunit HisH); hisA (N-(5-phospho-L-ribosyl-formimino)-5-amino-1-(5- phosphoribosyl)-4-imid); hisF (Imidazole glycerol phosphate synthase subunit HisF); hisI (Phosphoribosyl-amp cyclohydrolase); aroC (Chorismate synthase); dapE (N-succinyl-diaminopimelate deacylase); dapA (Dihydrodipicolinate synthase); pheA (Chorismate mutase-P and prephenate dehydratase); tyrA (Chorismate mutase-T and prephenate dehydrogenase); argA (N-acetylglutamate synthase); lysA (Diaminopimelate decarboxylase); serA (D-3-phosphoglycerate dehydrogenase); metK (Methionine adenosyltransferase 1 (AdoMet synthetase)); metC (Cystathionine beta-lyase (beta-cystathionase)); argG (Argininosuccinate synthetase); aroE (Dehydroshikimate reductase); argD (Acetylornithine delta-aminotransferase); pabA (P-aminobenzoate synthetase, component II); aroB (3-dehydroquinate synthase); aroK (Shikimate kinase I); asd (Aspartate-semialdehyde dehydrogenase); dapF (Diaminopimelate epimerase); metE (Tetrahydropteroyltriglutamate methyltransferase); metB (Cystathionine gamma-synthase); metL (Aspartokinase II and homoserine dehydrogenase II); metF (5,10-methylene-tetrahydrofolate reductase); argE (Acetylornithine deacetylase); argC (N-acetyl-gamma-glutamylphosphate reductase); argB (Acetylglutamate kinase); argH (Argininosuccinate lyase); metH (B12-dependent homocysteine-N5-methyltetrahydrofolate transmethylase); lysC (Aspartokinase III) -> Amino-acid biosynthesis
